Folate Metabolism in Nocardioides halotolerans DSM 19273
Subsystem of EMBL GEMs Nocardioides halotolerans DSM 19273, a genome-scale metabolic model of Nocardioides halotolerans DSM 19273. It holds 11 reactions and 9 genes.
The model file names no subsystems; reactions are grouped by the subsystem or pathway that their identifiers have in BiGG, VMH, KEGG or MetaCyc, so a group may be only a fragment of its pathway.

reaction | equation | compartment | EC | gene rule | PMID
Folate reductase | NADPH + Folate → 7,8-Dihydrofolate + NADP+ | cytosol | 1.5.1.3 | WP_028651856.1 | -
Glycolaldehyde dehydrogenase | Glycolaldehyde + H2O + NAD+ → Glycolate + 2 H+ + NADH | cytosol | 1.2.1.21 | WP_028653277.1 | -
Aminomethyltransferase | 5-Formyltetrahydrofolate + H+ → H2O + 5,10-Methenyltetrahydrofolate | cytosol | 2.1.2.10 | WP_028653614.1 or WP_051247368.1 | -
Methenyltetrahydrofolate cyclohydrolase | H2O + 5,10-Methenyltetrahydrofolate ⇌ 10-Formyltetrahydrofolate + H+ | cytosol | 3.5.4.9 | WP_028653228.1 | -
Formyltetrahydrofolate deformylase | 10-Formyltetrahydrofolate + H2O → Formate + H+ + 5,6,7,8-Tetrahydrofolate | cytosol | 3.5.1.10 | WP_028650810.1 | -
Glycine Cleavage System | Glycine + NAD+ + 5,6,7,8-Tetrahydrofolate → CO2 + 5,10-Methylenetetrahydrofolate + NADH + Ammonium | cytosol | 2.1.2.10 | WP_028652060.1 | -
Methylenetetrahydrofolate dehydrogenase (NADP) | 5,10-Methylenetetrahydrofolate + NADP+ ⇌ 5,10-Methenyltetrahydrofolate + NADPH | cytosol | 1.5.1.5 | WP_028653228.1 | -
Tetrahydrofolate aminomethyltransferase | H2O + 5,10-Methenyltetrahydrofolate → 5-Formyltetrahydrofolate + H+ | cytosol | 2.1.2.10 | WP_028651892.1 | -
5 formethyltetrahydrofolate cyclo ligase | 5-Formyltetrahydrofolate + ATP → ADP + 5,10-Methenyltetrahydrofolate + Phosphate | cytosol | 6.3.3.2 | WP_028653614.1 | -
Methylenetetrahydrofolate dehydrogenase  NAD | 5,10-Methylenetetrahydrofolate + NAD+ → 5,10-Methenyltetrahydrofolate + NADH | cytosol | 1.5.1.15 | WP_028653228.1 | -
5 10 methylenetetrahydrofolatereductase  NADPH | 2 H+ + 5,10-Methylenetetrahydrofolate + NADPH → 5-Methyltetrahydrofolate + NADP+ | cytosol | 1.5.1.20 | WP_028650599.1 | -